Organism: Pseudazoarcus pumilus. Proteins placed by automatic annotation (unreviewed entries).

Sub-pathway: 1-deoxy-D-xylulose 5-phosphate from D-glyceraldehyde 3-phosphate and pyruvate
Step 1 of 1: 1-deoxy-D-xylulose-5-phosphate synthase (EC 2.2.1.7). Genes: dxs (C0099_12200, A0A2I6S8P8)
  D-glyceraldehyde 3-phosphate + pyruvate + H(+) = 1-deoxy-D-xylulose 5-phosphate + CO2 [RHEA:12605]

Pathway: 1-deoxy-D-xylulose 5-phosphate biosynthesis (metabolic intermediate biosynthesis) in Pseudazoarcus pumilus.
